FMN biosynthesis in Caenorhabditis briggsae

Class: Cofactor biosynthesis. Proteins placed by automatic annotation (unreviewed entries).

Other members. Genes: CBG08376 (A8X6F1)
